Pathway: Monobactam biosynthesis - Pseudomonas qingdaonensis
KEGG pathway pqi00261
Organism: Pseudomonas qingdaonensis (Prokaryotes > Bacteria > other Gammaproteobacteria > Pseudomonas)
Genes are placed on KEGG's reference pathway by orthology. The organism may not use every step.
Only part of this genome's gene assignments is listed here.
Class: Metabolism > Biosynthesis of other secondary metabolites

Monobactams are beta-lactam antibiotics containing a monocyclic beta-lactam nucleus, which is structurally different from penicillin and cephalosporin core structures with another fused ring. This diagram shows biosynthesis of nocardicin A, a naturally occurring monobactam, via the pentapeptide formed by condensation of L-4-hydroxyphenylglycine (L-pHPG), L-arginine and L-serine. Other naturally occurring monobactams are also shown but the biosynthetic pathway is not yet fully characterized. Sulfazecin and other 3-aminomonobactamic acid derivatives are derived from serine or threonine, and tabtoxinine-beta-lactam is a phytotoxin. Aztreonam, a synthetic monobactam originally isolated as SQ 26,180 from Chromobacterium violaceum, is the first clinically used monobactam.

## Reactions
- L-4-Hydroxyphenylglycine + L-Arginine + L-Serine => Nocardicin G. 5 ATP + 3 L-4-Hydroxyphenylglycine + L-Arginine + L-Serine + H2O <=> 5 AMP + 5 Diphosphate + Nocardicin G + L-4-Hydroxyphenylglycyl-L-arginine (R10880). Catalysed by MbtH protein: KH389_09795.
- L-Aspartate => 4-Phospho-L-aspartate. ATP + L-Aspartate <=> ADP + 4-Phospho-L-aspartate (R00480, EC 2.7.2.4). Catalysed by aspartate kinase: KH389_08115.
- Sulfate => Adenylyl sulfate. ATP + Sulfate <=> Diphosphate + Adenylyl sulfate (R00529, EC 2.7.7.4). Catalysed by bifunctional enzyme CysN/CysC: cysN (KH389_22170); sulfate adenylyltransferase subunit 2: cysD (KH389_22175).
- Pyruvate + L-Aspartate 4-semialdehyde => (2S,4S)-4-Hydroxy-2,3,4,5-tetrahydrodipicolinate. L-Aspartate 4-semialdehyde + Pyruvate <=> (2S,4S)-4-Hydroxy-2,3,4,5-tetrahydrodipicolinate + H2O (R10147, EC 4.3.3.7). Catalysed by 4-hydroxy-tetrahydrodipicolinate synthase: dapA (KH389_07430), KH389_14920.
- (2S,4S)-4-Hydroxy-2,3,4,5-tetrahydrodipicolinate => 2,3,4,5-Tetrahydrodipicolinate. 2,3,4,5-Tetrahydrodipicolinate + NAD+ + H2O <=> (2S,4S)-4-Hydroxy-2,3,4,5-tetrahydrodipicolinate + NADH + H+ (R04198, EC 1.17.1.8). Catalysed by 4-hydroxy-tetrahydrodipicolinate reductase: dapB (KH389_23220).
- (2S,4S)-4-Hydroxy-2,3,4,5-tetrahydrodipicolinate => 2,3,4,5-Tetrahydrodipicolinate. 2,3,4,5-Tetrahydrodipicolinate + NADP+ + H2O <=> (2S,4S)-4-Hydroxy-2,3,4,5-tetrahydrodipicolinate + NADPH + H+ (R04199, EC 1.17.1.8). Catalysed by 4-hydroxy-tetrahydrodipicolinate reductase: dapB.

## Other genes on the map
- asd (KH389_19140): aspartate-semialdehyde dehydrogenase [K00133; EC 1.2.1.11]
